Multi-process regulation > SnRK1-kinase regulatory system > SnRK1-activating protein kinase (GRIK)
Schrenkiella parvula, MapMan bin assignment (PLAZA 5.0)

Identifier: 27.3.2
Parent bin: Multi-process regulation > SnRK1-kinase regulatory system

Genes assigned to this bin (2):
- Sp6g22120
- Sp5g16060
